Quorum sensing - Bombilactobacillus thymidiniphilus
KEGG pathway bog02024
Organism: Bombilactobacillus thymidiniphilus (Prokaryotes > Bacteria > Bacilli > Bombilactobacillus)
Derived from the reference map by orthology, which does not show that the pathway is active here.
Class: Cellular Processes > Cellular community - prokaryotes

Quorum sensing (QS) is a regulatory system that allows bacteria to share information about cell density and adjust gene expression accordingly. All QS bacteria produce and release chemical signal molecules called autoinducers (AIs) that increase in concentration as a function of cell density. The most commonly studied AIs belong to one of the following three categories: acylated homoserine lactones, also referred to as AI-1, used by Gram-negative bacteria; peptide signals, used by Gram-positive bacteria; and AI-2, used by both Gram-negative and Gram-positive bacteria. QS can be divided into at least 4 steps: production of AIs by the bacterial cell; release of AIs, either actively or passively, into the surrounding environment; recognition of AIs by specific receptors; and leading to changes in gene regulation once they exceed a threshold concentration. The processes controlled by QS include virulence, competence, conjugation, antibiotic production, motility, sporulation, and biofilm formation.

Interactions and regulation (reference wiring, genes placed by orthology):
- MOO47_06395 [agrA] induces expression of MOO47_06395 [agrA].
- MOO47_06395 [agrA] induces expression of MOO47_03795 [blpA].
- MOO47_07060 [luxS] is linked to R-THMF (relation type not given).

Genes:
- MOO47_07060: S-ribosylhomocysteine lyase [K07173; EC 4.4.1.21]
- MOO47_02355: pectate lyase [K01728; EC 4.2.2.2]
- MOO47_06395: response regulator transcription factor [K07707]
- MOO47_02105: peptide ABC transporter substrate-binding protein [K15580]
- MOO47_02865: peptide ABC transporter substrate-binding protein [K15580]
- MOO47_04145: peptide ABC transporter substrate-binding protein [K15580]
- MOO47_02870: ABC transporter permease [K15581]
- MOO47_02875: ABC transporter permease [K15582]
- MOO47_02880: ABC transporter ATP-binding protein [K15583]
- MOO47_02885: ATP-binding cassette domain-containing protein [K10823]
- MOO47_03795: peptide cleavage/export ABC transporter [K20344]
- MOO47_03930: oligopeptide ABC transporter substrate-binding protein [K02035]
- MOO47_03940: ABC transporter permease [K02033]
- MOO47_03935: ABC transporter permease [K02034]
- MOO47_03950: ABC transporter ATP-binding protein [K02031]
- MOO47_03945: ATP-binding cassette domain-containing protein [K02032]
- yidC (MOO47_04065): membrane protein insertase YidC [K03217]
- yidC (MOO47_06255): membrane protein insertase YidC [K03217]
- secE (MOO47_01770): preprotein translocase subunit SecE [K03073]
- secG (MOO47_06460): preprotein translocase subunit SecG [K03075]
- secY (MOO47_01985): preprotein translocase subunit SecY [K03076]
- yajC (MOO47_01555): preprotein translocase subunit YajC [K03210]
- secA (MOO47_05900): preprotein translocase subunit SecA [K03070; EC 7.4.2.8]
- ftsY (MOO47_06780): signal recognition particle-docking protein FtsY [K03110]
- ffh (MOO47_06790): signal recognition particle protein [K03106; EC 3.6.5.4]
